Cellular respiration > oxidative phosphorylation > cytochrome c reductase complex > peptidase component MPP heterodimer > subunit beta
Tripterygium wilfordii, MapMan bin assignment (PLAZA 5.0)

Identifier: 2.4.3.3.2
Parent bin: Cellular respiration > oxidative phosphorylation > cytochrome c reductase complex > peptidase component MPP heterodimer

Genes assigned to this bin (1):
- TWI32G0949
